Organism: Nibricoccus aquaticus. Proteins placed by automatic annotation (unreviewed entries).

Sub-pathway: UDP-alpha-D-glucuronate from UDP-alpha-D-glucose
Step 1 of 1: UDP-glucose 6-dehydrogenase (EC 1.1.1.22). Genes: CMV30_02375 (A0A290Q2L7)
  UDP-alpha-D-glucose + 2 NAD(+) + H2O = UDP-alpha-D-glucuronate + 2 NADH + 3 H(+) [RHEA:23596]

Pathway: UDP-alpha-D-glucuronate biosynthesis (nucleotide-sugar biosynthesis) in Nibricoccus aquaticus.
